Porphyrin and chlorophyll metabolism in Enterobacter dykesii
Subsystem of 2797506.3 (emmamglass/ProbioticsAndWomensHealth), a genome-scale metabolic model of Enterobacter dykesii. It holds 29 reactions and 36 genes.
The model file names no subsystems; reactions are grouped by the subsystem or pathway that their identifiers have in BiGG, VMH, KEGG or MetaCyc, so a group may be only a fragment of its pathway.
The model names genes by KEGG entries, such as pth:PTH_0951. These are probably homologs, not this organism's own genes.

reaction | equation | compartment | EC | gene rule | PMID
S-Adenosyl-L-Methionine:Cobalt-Precorrin-5B (C1)-Methyltransferase | S-Adenosyl-L-methionine + Cobalt-precorrin 5B <=> S-Adenosyl-homocysteine + Cobalt-precorrin 6 + H+ | cytosol | 2.1.1.195 | pth:PTH_0951 or fpra:CG447_11805 or fpr:FP2_02770 or fpa:FPR_29210 | -
S-Adenosyl-L-Methionine:1-Precorrin-6Y C5,15-Methyltransferase (C-12-Decarboxylating) | Precorrin 6B + 2 S-Adenosyl-L-methionine <=> Precorrin 8 + CO2 + 2 S-Adenosyl-homocysteine + 2 H+ | cytosol | 2.1.1.132 | day:FV141_07140 | -
Uroporphyrinogen Methyltransferase | UroporphyrinogenIII + 2 S-Adenosyl-L-methionine <=> Precorrin 2 + 2 S-Adenosyl-homocysteine + H+ | cytosol | 2.1.1.107 | eau:DI57_19370 or lni:CWR52_17215 or mcun:NCTC10297_01190 or eau:DI57_20215 | -
Precorrin 5 <=> Precorrin 6X | Precorrin 5 + H2O + S-Adenosyl-L-methionine <=> Precorrin 6A + S-Adenosyl-homocysteine + Acetate + 2 H+ | cytosol | 2.1.1.152 | mbry:B1812_16085 | -
S-Adenosyl-L-methionine:uroporphyrin-III C-methyltransferase | NAD + Precorrin 2 <=> NADH + 2 H+ + Sirohydrochlorin | cytosol | 1.3.1.76 | lni:CWR52_17215 or mcun:NCTC10297_01190 or eau:DI57_20215 | -
Anaerobic Cobalt Chelatase | Co2+ + Sirohydrochlorin <=> Cobalt-precorrin 2 + 2 H+ | cytosol | 4.99.1.3 | kal:KALB_1452 | -
Sirohydrochlorin Ferrochelatase | Sirohydrochlorin + Fe2+ <=> Siroheme + 2 H+ | cytosol | 4.99.1.4 | lni:CWR52_17215 or mcun:NCTC10297_01190 or eau:DI57_20215 | -
Adenosylcobinamide-Phosphate Synthase | (R)-1-Aminopropan-2-yl phosphate + Adenosylcobyric acid + ATP <=> ADP + Phosphate + Adenosyl cobinamide phosphate + H+ | cytosol | 6.3.1.10 | cpau:EHF44_10090 or thv:ADU37_CDS17790 | -
adenosylcobyric acid:(R)-1-aminopropan-2-ol ligase (ADP-forming) | 1-Aminopropan-2-ol + ATP + Adenosylcobyric acid <=> Adenosyl cobinamide + ADP + Phosphate + H+ | cytosol | 6.3.1.10 | cpau:EHF44_10090 or thv:ADU37_CDS17790 | -
ATP:cobinamide Cobeta-adenosyltransferase | Cobinamide + ATP <=> Triphosphate + Adenosyl cobinamide | cytosol | 2.5.1.17 | enx:NI40_012665 | -
ATP:cob(I)yrinic acid-a,c-diamide Cobeta-adenosyltransferase | Cob(I)yrinate diamide + ATP <=> Adenosyl cobyrinate diamide + Triphosphate | cytosol | 2.5.1.17 | enx:NI40_012665 | -
Atp:Cob(I)Alamin Co-Beta-Adenosyltransferase | Cbl + ATP <=> Calomide + Triphosphate | cytosol | 2.5.1.17 | enx:NI40_012665 | -
Ferroxidase, Iron Ii:Oxygen Oxidoreductase | O2 + 4 H+ + 4 Fe2+ <=> 4 fe3 + 2 H2O | cytosol | 1.16.3.1 | saci:Sinac_7157 or ern:BFV67_20195 or txi:TH3_14525 | -
(S)-4-Amino-5-oxopentanoate 4,5-aminomutase | L-Glutamate1-semialdehyde <=> 5-Aminolevulinate | cytosol | 5.4.3.8 | nbr:O3I_016765 or lni:CWR52_08195 | -
5-Aminolevulinate hydro-lyase(adding 5-aminolevulinate and | 2 5-Aminolevulinate => 2 H2O + H+ + Porphobilinogen | cytosol | 4.2.1.24 | enx:NI40_004325 | -
(4-[2-carboxyethyl]-3-[carboxymethyl]pyrrol-2-yl)methyltransferase (hydrolysing) | 4 Porphobilinogen + H2O => 4 NH3 + Hydroxymethylbilane | cytosol | 2.5.1.61, 4.3.1.8 | eau:DI57_19380 | -
Hydroxymethylbilane hydro-lyase(cyclizing) | Hydroxymethylbilane <=> H2O + UroporphyrinogenIII | cytosol | 4.2.1.75 | eau:DI57_19375 | -
Uroporphyrinogen Iii Decarboxylase | 4 H+ + UroporphyrinogenIII => 4 CO2 + CoproporphyrinogenIII | cytosol | 4.1.1.37 | lni:CWR52_11405 | -
Coproporphyrinogen-Iii:S-Adenosyl-L-Methionine Oxidoreductase(Decarboxylating) | CoproporphyrinogenIII + 2 S-Adenosyl-L-methionine <=> 2 5'-Deoxyadenosine + 2 CO2 + 2 L-Methionine + ProtoporphyrinogenIX | cytosol | 1.3.98.3, 1.3.99.22 | bhan:CGC63_04135 or dmt:DESME_10785 or enx:NI40_021995 | -
protoporphyrinogen IX:menaquinone oxidoreductase | ProtoporphyrinogenIX + 3 mql7 <=> Protoporphyrin + 3 Menaquinol | cytosol | 1.3.5.3 | eau:DI57_19575 | -
FCLT | Protoporphyrin + Fe2+ <=> Heme + 2 H+ | cytosol | 4.99.1.1 | enx:NI40_004905 | -
Heme O Biosynthesis | Farnesyldiphosphate + H2O + Heme <=> hemeO + PPi + H+ | cytosol | 2.5.1.- | enc:ECL_01185 | -
Magnesium-protoporphyrin IX chelatase | Mg + H2O + ATP + Protoporphyrin <=> Mg-protoporphyrin IX + ADP + Phosphate + 3 H+ | cytosol | 6.6.1.1 | sta:STHERM_c13550 | -
Coproporphyrinogen Iii Oxidase | O2 + 2 H+ + CoproporphyrinogenIII => 2 H2O + 2 CO2 + ProtoporphyrinogenIX | cytosol | 1.3.3.3 | eau:DI57_03110 | -
NADH:cob(III)alamine oxidoreductase | 2 Vitamin B12r + 2 H2O + NAD + H+ <=> 2 Aquacobalamin + NADH | cytosol | 1.16.1.3 | eau:DI57_19545 | -
CobT | Dimethylbenzimidazole + Nicotinate ribonucleotide <=> alpha-Ribazole 5'-phosphate + H+ + Niacin | cytosol | 2.4.2.21 | bpl:BURPS1106A_1037 or bpsa:BBU_1201 | -
alpha-ribazole 5-phosphate phosphatase | H2O + alpha-Ribazole 5'-phosphate => alpha-Ribazole + Phosphate | cytosol | 3.1.3.73 | kre:GWK63_00375 | -
RXN-10642 | UroporphyrinogenI + 4 H+ => CoproporphyrinogenI + 4 CO2 | cytosol | 4.1.1.37 | lni:CWR52_11405 | -
Bilirubin:oxygen oxidoreductase | 2 Bilirubin + O2 => 2 Biliverdin + 2 H2O | cytosol | 1.3.3.5 | pue:FV140_01735 | -

Genes: pth:PTH_0951, fpra:CG447_11805, fpr:FP2_02770, fpa:FPR_29210, cpau:EHF44_10090, thv:ADU37_CDS17790, enx:NI40_004905, day:FV141_07140, saci:Sinac_7157, ern:BFV67_20195, txi:TH3_14525, enc:ECL_01185, eau:DI57_19370, lni:CWR52_17215, mcun:NCTC10297_01190, eau:DI57_20215, eau:DI57_19575, nbr:O3I_016765, lni:CWR52_08195, bhan:CGC63_04135, dmt:DESME_10785, enx:NI40_021995, eau:DI57_19545, eau:DI57_03110, bpl:BURPS1106A_1037, bpsa:BBU_1201, kal:KALB_1452, enx:NI40_012665, mbry:B1812_16085, eau:DI57_19375, lni:CWR52_11405, eau:DI57_19380, pue:FV140_01735, sta:STHERM_c13550, kre:GWK63_00375, enx:NI40_004325